498199.7 (emmamglass/ProbioticsAndWomensHealth): Arginine and proline metabolism
Organism: Dietzia cercidiphylli
28 reactions and 43 genes.
The model file names no subsystems; reactions are grouped by the subsystem or pathway that their identifiers have in BiGG, VMH, KEGG or MetaCyc, so a group may be only a fragment of its pathway.
Identifiers like sld:T261_0279 are KEGG genes, often of other species, which seem to stand in for this genome's matching genes.

reaction | equation | compartment | EC | gene rule | PMID
4-Aminobutyraldehyde:NAD+ oxidoreductase | 4-Aminobutanal + H2O + NADP ⇌ GABA + NADPH + 2 H+ | cytosol | 1.2.1.3 | sld:T261_0279 or dpc:A6048_04870 or diz:CT688_14905 or gav:C5O27_07060 or dpc:A6048_12615 or cad:Curi_c27520 | -
1-pyrroline dehydrogenase | H2O + NAD + 4-Aminobutanal ⇌ NADH + 2 H+ + GABA | cytosol | 1.2.1.-, 1.2.1.19, 1.2.1.3 | sld:T261_0279 or dpc:A6048_04870 or diz:CT688_14905 or gav:C5O27_07060 or dpc:A6048_12615 or cad:Curi_c27520 | -
4-Guanidinobutanamide amidohydrolase | 4-Guanidinobutanamide + H2O → 4-Guanidinobutanoate + NH3 | cytosol | 3.5.1.4 | dlu:A6035_12460 or diz:CT688_07745 or diz:CT688_11420 or lagg:B0E33_10030 or diz:CT688_02780 | -
5-Aminopentanoate:lipoate oxidoreductase (cyclizing) | (R)-Lipoic acid + 5-Aminopentanoate ⇌ D-Proline + Dihydrolipoate | cytosol | 1.21.4.1 | dpc:A6048_15495 or mdu:MDUV_00200 or sbh:SBI_01547 or diz:CT688_15735 | -
Urea:carbon-dioxide ligase (ADP-forming) | Urea + ATP + H2CO3 ⇌ ADP + Phosphate + H+ + Allophanate | cytosol | 6.3.4.6 | dpc:A6048_00560 | -
Urea-1-carboxylate amidohydrolase | Allophanate + H2O + 3 H+ → 2 CO2 + 2 NH3 | cytosol | 3.5.1.54 | dpc:A6048_00565 or ndp:E2C04_14660 or acb:A1S_1269 | -
rxn05124 | gamma-L-Glutamylputrescine + H2O + O2 → gamma-glutamyl-gamma-butyraldehyde + NH3 + H2O2 | cytosol | 1.4.3.-, 1.4.3.M3 | hyr:BSY239_4059 | -
N-Carbamoylputrescine amidohydrolase | N-Carbamoylputrescine + H2O + 2 H+ → Putrescine + CO2 + NH3 | cytosol | 3.5.1.53 | rhu:A3Q40_02092 | -
Acetyl-Coa:Putrescine N-Acetyltransferase | Acetyl-CoA + Putrescine → N-Acetylputrescine + CoA + H+ | cytosol | 2.3.1.57 | paut:Pdca_17360 or rrd:RradSPS_2327 | -
N-Acetylputrescine:oxygen | H2O + O2 + N-Acetylputrescine → NH3 + H2O2 + N4-Acetylaminobutanal | cytosol | 1.4.3.4 | diz:CT688_10600 or dpc:A6048_13245 | -
N4-Acetylaminobutanal:NAD+ oxidoreductase | N4-Acetylaminobutanal + H2O + NAD ⇌ 4-Acetamidobutanoate + NADH + 2 H+ | cytosol | 1.2.1.3 | sld:T261_0279 or dpc:A6048_04870 or diz:CT688_14905 or gav:C5O27_07060 or dpc:A6048_12615 or cad:Curi_c27520 | -
L-erythro-4-Hydroxyglutamate:2-oxoglutarate aminotransferase | (2S,4R)-2-amino-4-hydroxypentanedioate + 2-Oxoglutarate ⇌ (2R)-2-hydroxy-4-oxopentanedioate + L-Glutamate | cytosol | 2.6.1.1, 2.6.1.23 | dde:Dde_3596 | -
Amino-Acid N-Acetyltransferase | Acetyl-CoA + L-Glutamate → N-Acetyl-L-glutamate + CoA + H+ | cytosol | 2.3.1.1 | satk:SA2016_0289 or bgg:CFK41_07195 or ade:Adeh_1022 or dpc:A6048_15660 or dpc:A6048_14655 | -
ACETYLGLUTKIN-RXN | ATP + N-Acetyl-L-glutamate ⇌ n-acetylglutamyl-phosphate + ADP | cytosol | 2.7.2.8 | dpc:A6048_07095 | -
N-Acetyl-G-Glutamyl-Phosphate Reductase, Irreversible, Mitochondrial | NADPH + H+ + n-acetylglutamyl-phosphate ⇌ 2-Acetamido-5-oxopentanoate + NADP + Phosphate | cytosol | 1.2.1.38 | diz:CT688_07240 | -
2-N-acetyl-L-ornithine:2-oxoglutarate 5-aminotransferase | 2-Oxoglutarate + N-Acetylornithine ⇌ L-Glutamate + 2-Acetamido-5-oxopentanoate | cytosol | 2.6.1.11 | dpc:A6048_07100 | -
2-N-acetyl-L-ornithine:L-glutamate N-acetyltransferase | N-Acetylornithine + L-Glutamate ⇌ Ornithine + N-Acetyl-L-glutamate | cytosol | 2.3.1.35 | dpc:A6048_15660 | -
Carbamoyl-phosphate:L-ornithine carbamoyltransferase | Ornithine + Carbamoylphosphate → Phosphate + H+ + Citrulline | cytosol | 2.1.3.3 | dpc:A6048_07105 | -
ATP-L-glutamate 5-phosphotransferase | ATP + L-Glutamate ⇌ ADP + L-Glutamyl 5-phosphate | cytosol | 2.7.2.11 | diz:CT688_05580 | -
Glutamate-5-Semialdehyde Dehydrogenase, Glyoxysome | L-Glutamyl 5-phosphate + NADPH + H+ → L-Glutamate5-semialdehyde + NADP + Phosphate | cytosol | 1.2.1.41 | diz:CT688_05665 or dit:C3V38_11465 | -
1-pyrroline-5-carboxylate reductase | L-Proline + NADP ⇌ 1-Pyrroline-5-carboxylate + NADPH + 2 H+ | cytosol | 1.5.1.2 | dpc:A6048_14285 | -
1-pyrroline-5-carboxylate reductase | NAD + L-Proline ⇌ NADH + 2 H+ + 1-Pyrroline-5-carboxylate | cytosol | 1.5.1.2 | dpc:A6048_14285 | -
HPROa | trans-4-Hydroxy-L-proline + NAD ⇌ 3-Hydroxy-L-1-pyrroline-5-carboxylate + NADH + 2 H+ | cytosol | 1.5.1.2 | dpc:A6048_14285 | -
L-hydroxyproline dehydrogenase (NADP) | NADP + trans-4-Hydroxy-L-proline ⇌ NADPH + 2 H+ + 3-Hydroxy-L-1-pyrroline-5-carboxylate | cytosol | 1.5.1.2 | dpc:A6048_14285 | -
Creatinine amidohydrolase | Creatinine + H2O ⇌ Creatine | cytosol | 3.5.2.10 | dpc:A6048_12160 | -
1-Pyrroline-4-hydroxy-2-carboxylate aminohydrolase (decyclizing) | NH3 + 2,5-Dioxopentanoate → 1-Pyrroline-4-hydroxy-2-carboxylate + H2O + H+ | cytosol | 3.5.4.22 | cauf:CSW63_04790 | -
Proline Racemase | L-Proline → D-Proline | cytosol | 5.1.1.4 | hdi:HDIA_0807 | -
Creatinine iminohydrolase | H2O + H+ + Creatinine ⇌ N-Methylhydantoin + NH3 | cytosol | 3.5.4.1, 3.5.4.21 | sfa:Sfla_2548 | -

Genes: sld:T261_0279, dpc:A6048_04870, diz:CT688_14905, gav:C5O27_07060, dpc:A6048_12615, cad:Curi_c27520, dlu:A6035_12460, diz:CT688_07745, diz:CT688_11420, lagg:B0E33_10030, diz:CT688_02780, dpc:A6048_00565, ndp:E2C04_14660, acb:A1S_1269, diz:CT688_05665, dit:C3V38_11465, satk:SA2016_0289, bgg:CFK41_07195, ade:Adeh_1022, dpc:A6048_15660, dpc:A6048_14655, dpc:A6048_15495, mdu:MDUV_00200, sbh:SBI_01547, diz:CT688_15735, dpc:A6048_00560, hyr:BSY239_4059, rhu:A3Q40_02092, dpc:A6048_07095, dde:Dde_3596, dpc:A6048_14285, diz:CT688_07240, paut:Pdca_17360, rrd:RradSPS_2327, dpc:A6048_12160, diz:CT688_10600, dpc:A6048_13245, cauf:CSW63_04790, hdi:HDIA_0807, sfa:Sfla_2548, diz:CT688_05580, dpc:A6048_07100, dpc:A6048_07105